Carbohydrate-active enzymes of one genome, by CAZy family (locus or protein name [GenBank protein]).
Glycoside Hydrolases (GH) in 20 proteins; GlycosylTransferases (GT) in 31 proteins; Carbohydrate Esterases (CE) in 3 proteins; Carbohydrate-Binding Modules (CBM) in 2 proteins

GH3 (1): CT124_04540 [ATV13118.1]
GH23 (4): CT124_00350 [ATV12414.1]; CT124_07705 [ATV13642.1]; CT124_03370 [ATV12913.1]; CT124_07350 [ATV13588.1]
GH26 (1): CT124_14215 [ATV15438.1]
GH73 (1): CT124_01315 [ATV12570.1]
GH102 (1): CT124_10445 [ATV14101.1]
GH103 (4): CT124_07375 [ATV13592.1]; CT124_09190 [ATV13892.1]; CT124_16410 [ATV15475.1]; CT124_00165 [ATV12382.1]
GH108 (2): CT124_05075 [ATV13206.1]; CT124_04420 [ATV13096.1]
GH140 (1): CT124_14755 [ATV15008.1]
GHnc (3): CT124_06200 [ATV13394.1]; CT124_16415 [ATV15292.1]; CT124_11230 [ATV14446.1]
GT2 (6): CT124_14775 [ATV15011.1]; CT124_14790 [ATV15014.1]; CT124_16105 [ATV15239.1]; CT124_01685 [ATV12632.1]; CT124_04820 [ATV13167.1]; CT124_16240 [ATV15264.1]
GT4 (8): CT124_02815 [ATV14253.1]; CT124_07655 [ATV13636.1]; CT124_14815 [ATV15019.1]; CT124_04045 (fragment) [ATV13027.1]; CT124_02865 [ATV14255.1]; CT124_14825 [ATV15021.1]; CT124_05065 [ATV13204.1]; CT124_14820 [ATV15020.1]
GT19 (1): CT124_05950 [ATV13351.1]
GT25 (2): CT124_08150 [ATV13720.1]; CT124_01805 [ATV12654.1]
GT25+GT121 (1): CT124_03250 [ATV14266.1]
GT26 (1): CT124_16250 [ATV15266.1]
GT28 (1): CT124_07290 (MurG) [ATV13577.1]
GT30 (1): CT124_15720 [ATV15174.1]
GT32 (1): CT124_05770 [ATV13318.1]
GT51 (4): CT124_00610 [ATV12456.1]; CT124_04730 [ATV13152.1]; CT124_03090 [ATV12865.1]; CT124_08960 [ATV13856.1]
GT84+GH189+GH94 (1): CT124_00580 [ATV12451.1]
GT119 (1): CT124_07295 (FtsW) [ATV13578.1]
GTnc (2): CT124_02135 [ATV12709.1]; CT124_05060 [ATV13203.1]
CE4 (1): CT124_01940 [ATV12676.1]
CE9 (1): CT124_12420 (NagA) [ATV14639.1]
CE11 (1): CT124_07255 [ATV13570.1]
CBM50 (2): CT124_04590 [ATV13127.1]; CT124_02380 [ATV12753.1]

Together, these records describe Brucella melitensis QH61.